Thyroxine-Binding Globulin Deficiency
Mus musculus, Rat Genome Database disease ontology annotations

Identifier: DOID:9005007
Parent terms: is a X-linked monogenic disease
Child terms with annotated genes: Inherited Thyroxine-Binding Globulin Deficiency (1)
Evidence codes: ISO sequence orthology

Genes annotated directly (1):
- Serpina7 (serine (or cysteine) peptidase inhibitor, clade A (alpha-1 antiproteinase, antitrypsin), member 7): ISO from ClinVar
